Complex: Predicted complex GMCL1-MFAP3-SYT12
Organism: Homo sapiens
Complex Portal accession: CPX-15791

Components:
1. MFAP3 (Microfibril-associated glycoprotein 3, UniProt P55082)
2. SYT12 (Synaptotagmin-12, UniProt Q8IV01)
3. GMCL1 (Germ cell-less protein-like 1, UniProt Q96IK5)

hu.MAP: huMAP3_09991.1
Evidence: machine learning method evidence used in automatic assertion (ECO:0008004)